# Solute transport > channels

Organism: Sorghum bicolor
Source: MapMan bin assignment (PLAZA 5.0)

Solute transport > channels > MIP family (40):
LOC8076878, LOC8059708, LOC8076232, LOC8082864, LOC8078014, LOC8059750, LOC8076566, LOC8067104, Sobic.K007000, LOC8057969, LOC8155434, LOC8075940, LOC8057970, Sobic.001G389900, LOC8057973, LOC8073813, LOC8080506, LOC8055965, LOC8078102, LOC8076696, LOC8055964, LOC8081289, LOC8065486, LOC8064643, LOC8080564,
LOC8077562, LOC8065167, LOC8085362, LOC8067827, LOC8059751, LOC110432874, LOC8076062, LOC8076568, LOC8057971, LOC8066437, LOC8074142, LOC8066174, LOC8066640, LOC8055735, LOC8071561

Solute transport > channels > anion channel (SLAC) (11):
- LOC8054905 (S-type anion channel SLAH2)
- LOC8055027 (S-type anion channel SLAH3)
- LOC8057613 (guard cell S-type anion channel SLAC1)
- LOC8064752 (S-type anion channel SLAH2)
- LOC8066616 (S-type anion channel SLAH2)
- LOC8068172 (S-type anion channel SLAH2)
- LOC8076556 (S-type anion channel SLAH2)
- LOC8077536 (S-type anion channel SLAH4)
- LOC8079295 (S-type anion channel SLAH2)
- LOC8079296 (S-type anion channel SLAH2)
- LOC8081368 (S-type anion channel SLAH2)

Solute transport > channels > anion channel (QUAC/ALMT) (9):
- LOC8077694 (aluminum-activated malate transporter 4)
- LOC8057598 (aluminum-activated malate transporter 10)
- LOC8073050 (aluminum-activated malate transporter 10)
- LOC8077579 (aluminum-activated malate transporter 1)
- LOC110436609 (aluminum-activated malate transporter 1-like)
- LOC8073008 (aluminum-activated malate transporter 1)
- LOC8069523 (aluminum-activated malate transporter 12)
- LOC8061541 (aluminum-activated malate transporter 4)
- LOC8076043 (aluminum-activated malate transporter 10)

Solute transport > channels > copper cation channel (COPT) (5):
LOC8079714 LOC8079265 LOC8075294 LOC110432205 LOC8077126

Solute transport > channels > magnesium cation transporter (MMgT) (1):
LOC8068085

Solute transport > channels > calcium-dependent anion channel (Ca-ClC) (1):
- LOC8059162 (anoctamin-like protein Os01g0706700)

Solute transport > channels > MCU calcium uniporter complex (7):
- LOC8065203 (calcium uniporter protein 2, mitochondrial)
- LOC8085263 (calcium uniporter protein 2, mitochondrial)
- LOC8055294 (calcium uniporter protein 6, mitochondrial)
- LOC8071458 (calcium uniporter protein 6, mitochondrial)
- LOC8075896 (calcium uptake protein, mitochondrial)
- LOC110429601 (calcium uniporter protein 6, mitochondrial-like)
- LOC8059679 (calcium uptake protein, mitochondrial)

Solute transport > channels > fluoride anion export channel (FEX) (1):
LOC8055621

Solute transport > channels > mechanosensitive ion channel (Piezo) (1):
LOC8069573

Solute transport > channels > VIC superfamily (34):
LOC8054713, LOC8057238, LOC8058236, LOC8058492, LOC8058496, LOC8058857, LOC8059044, LOC8059045, LOC8059187, LOC8059845, LOC8061503, LOC8061863, LOC8062390, LOC8064221, LOC8064424, LOC8064672, LOC8066171, LOC8067475, LOC8070562, LOC8072092, LOC8074198, LOC8077147, LOC8077285, LOC8077534, LOC8079565,
LOC8080164, LOC8081183, LOC8081919, LOC8081966, LOC8084424, LOC8085586, LOC8086214, LOC8086231, Sobic.006G093400

Solute transport > channels > CorA family (15):
- LOC8056141 (magnesium transporter MRS2-F)
- LOC8057400 (putative magnesium transporter MRS2-H)
- LOC8058788 (putative magnesium transporter MRS2-G)
- LOC8060487 (magnesium transporter MRS2-I)
- LOC8060567 (putative magnesium transporter MRS2-D)
- LOC8060986 (magnesium transporter MRS2-E)
- LOC8061820 (uncharacterized LOC8061820)
- LOC8066143 (uncharacterized LOC8066143)
- LOC8067267 (magnesium transporter MRS2-A, chloroplastic)
- LOC8069345 (magnesium transporter MRS2-B)
- LOC8075891 (magnesium transporter MRS2-C)
- LOC8080297 (putative magnesium transporter MRS2-D)
- Sobic.003G210000
- Sobic.003G438000
- Sobic.006G085200

Solute transport > channels > AMT family (7):
LOC8072566, LOC8062391, LOC8075921, LOC8057749, LOC8061048, LOC8086248, LOC8072485

Solute transport > channels > mechanosensitive ion channel (MSL) (6):
LOC8076054 LOC8060429 LOC8056597 LOC8076032 LOC8066247 LOC8077323

Solute transport > channels > mechanosensitive cation channel (MCA) (1):
- LOC8085460 (cell number regulator 13)

Solute transport > channels > calcium-permeable channel (OSCA) (11):
- LOC8062329 (CSC1-like protein At3g54510)
- LOC8065339 (CSC1-like protein At3g21620)
- LOC8069700 (CSC1-like protein HYP1)
- LOC8054186 (CSC1-like protein RXW8)
- LOC8055122 (CSC1-like protein At1g32090)
- LOC8065242 (CSC1-like protein RXW8)
- LOC8077140 (CSC1-like protein At4g02900)
- LOC8060543 (CSC1-like protein RXW8)
- LOC8079933 (CSC1-like protein ERD4)
- LOC8075448 (calcium permeable stress-gated cation channel 1)
- LOC8057402 (CSC1-like protein At4g35870)

Solute transport > channels > chloride anion channel (VCCN) (1):
- LOC8059522 (UPF0187 protein At3g61320, chloroplastic)

Solute transport > channels > ligand-gated cation channel (GLR) (23):
LOC110430731, LOC110430943, LOC8054496, LOC8056004, LOC8056005, LOC8056006, LOC8057705, LOC8060285, LOC8060286, LOC8060288, LOC8060289, LOC8061620, LOC8065436, LOC8065437, LOC8080138, LOC8081580, LOC8082712, LOC8083292, LOC8085208, Sobic.002G208301, Sobic.004G013200, Sobic.004G118000, Sobic.004G324400

Identifier: 24.3
Parent bin: Solute transport
Child terms with annotated genes: Solute transport > channels > MIP family (40); Solute transport > channels > anion channel (SLAC) (11); Solute transport > channels > anion channel (QUAC/ALMT) (9); Solute transport > channels > copper cation channel (COPT) (5); Solute transport > channels > magnesium cation transporter (MMgT) (1); Solute transport > channels > calcium-dependent anion channel (Ca-ClC) (1); Solute transport > channels > MCU calcium uniporter complex (7); Solute transport > channels > fluoride anion export channel (FEX) (1); Solute transport > channels > mechanosensitive ion channel (Piezo) (1); Solute transport > channels > VIC superfamily (34); Solute transport > channels > CorA family (15); Solute transport > channels > AMT family (7); Solute transport > channels > mechanosensitive ion channel (MSL) (6); Solute transport > channels > mechanosensitive cation channel (MCA) (1); Solute transport > channels > calcium-permeable channel (OSCA) (11); Solute transport > channels > chloride anion channel (VCCN) (1); Solute transport > channels > ligand-gated cation channel (GLR) (23)
